Chorismate biosynthesis in Haloflavibacter putidus

Class: Metabolic intermediate biosynthesis. Proteins placed by automatic annotation (unreviewed entries).

Sub-pathway: chorismate from D-erythrose 4-phosphate and phosphoenolpyruvate
Step 3 of 7: 3-dehydroquinate dehydratase (EC 4.2.1.10). Genes: aroQ (FKR84_10910, A0A507ZRW0)
  3-dehydroquinate = 3-dehydroshikimate + H2O [RHEA:21096]
Step 5 of 7: shikimate kinase (EC 2.7.1.71). Genes: aroK (FKR84_08375, A0A507ZYH7)
  shikimate + ATP = 3-phosphoshikimate + ADP + H(+) [RHEA:13121]
Step 6 of 7: 3-phosphoshikimate 1-carboxyvinyltransferase (EC 2.5.1.19). Genes: aroA (FKR84_04900, A0A507ZTI8)
  3-phosphoshikimate + phosphoenolpyruvate = 5-O-(1-carboxyvinyl)-3-phosphoshikimate + phosphate [RHEA:21256]
Step 7 of 7: chorismate synthase (EC 4.2.3.5). Genes: aroC (FKR84_03220, A0A507ZUS3)
  5-O-(1-carboxyvinyl)-3-phosphoshikimate = chorismate + phosphate [RHEA:21020]
